Organism: Photobacterium lipolyticum. Proteins placed by automatic annotation (unreviewed entries).

Sub-pathway: glutathione from L-cysteine and L-glutamate
Step 1 of 2: glutamate--cysteine ligase (EC 6.3.2.2). Genes: gshA (C9I89_21515, A0A2T3MRY1)
  L-cysteine + L-glutamate + ATP = gamma-L-glutamyl-L-cysteine + ADP + phosphate + H(+) [RHEA:13285]
Step 2 of 2: glutathione synthase (EC 6.3.2.3). Genes: gshB (C9I89_13700, A0A2T3MWQ5), gshB (C9I89_12885, A0A2T3MXH8)
  gamma-L-glutamyl-L-cysteine + glycine + ATP = glutathione + ADP + phosphate + H(+) [RHEA:13557]

Pathway: glutathione biosynthesis (sulfur metabolism) in Photobacterium lipolyticum.
